Cagra.3375s0004 targets
Capsella grandiflora, PlantRegMap

Method: promoter motif matches that lie in conserved elements or pass the FunTFBS conservation filter

Targets with a functional binding site (FunTFBS) (59):
Cagra.6054s0004, Cagra.0876s0010, Cagra.0454s0015, Cagra.0537s0017, Cagra.3527s0012, Cagra.11546s0011, Cagra.0133s0054, Cagra.0427s0007, Cagra.1822s0012, Cagra.2374s0041, Cagra.6777s0007, Cagra.2350s0028, Cagra.10726s0006, Cagra.6296s0002, Cagra.0487s0020, Cagra.0434s0059, Cagra.0897s0083, Cagra.0605s0061, Cagra.0448s0023, Cagra.1013s0025, Cagra.0925s0068, Cagra.0844s0013, Cagra.1317s0034, Cagra.16662s0003, Cagra.2774s0005,
Cagra.5070s0019, Cagra.0894s0014, Cagra.2515s0032, Cagra.1850s0008, Cagra.0596s0006, Cagra.1125s0019, Cagra.2440s0001, Cagra.6952s0012, Cagra.0402s0035, Cagra.1110s0009, Cagra.0736s0028, Cagra.3418s0014, Cagra.0255s0039, Cagra.1157s0008, Cagra.5414s0063, Cagra.1262s0033, Cagra.1626s0029, Cagra.0894s0013, Cagra.2374s0042, Cagra.1209s0006, Cagra.0891s0081, Cagra.0094s0001, Cagra.1671s0129, Cagra.1189s0011, Cagra.1671s0063,
Cagra.0993s0058, Cagra.0096s0001, Cagra.0402s0020, Cagra.0792s0004, Cagra.0402s0042, Cagra.9217s0030, Cagra.7127s0003, Cagra.0684s0037, Cagra.9217s0020

Targets with a motif in a conserved element (172):
Cagra.15036s0055, Cagra.2235s0008, Cagra.0683s0002, Cagra.1671s0197, Cagra.2519s0059, Cagra.1365s0083, Cagra.4395s0162, Cagra.4205s0012, Cagra.1301s0009, Cagra.0096s0061, Cagra.2238s0074, Cagra.1062s0011, Cagra.2991s0004, Cagra.0551s0010, Cagra.0495s0077, Cagra.1194s0019, Cagra.3782s0037, Cagra.0605s0065, Cagra.1655s0062, Cagra.3474s0001, Cagra.9568s0001, Cagra.0114s0013, Cagra.0917s0070, Cagra.1961s0036, Cagra.3696s0010,
Cagra.2420s0014, Cagra.12113s0009, Cagra.0301s0022, Cagra.0084s0022, Cagra.0084s0031, Cagra.1225s0046, Cagra.4003s0014, Cagra.6321s0001, Cagra.1194s0054, Cagra.1742s0001, Cagra.1670s0010, Cagra.5862s0018, Cagra.4348s0003, Cagra.6296s0011, Cagra.0402s0044, Cagra.5928s0001, Cagra.0447s0003, Cagra.1036s0056, Cagra.1681s0063, Cagra.9281s0001, Cagra.4222s0006, Cagra.6254s0032, Cagra.1261s0013, Cagra.0007s0095, Cagra.2350s0065,
Cagra.3598s0019, Cagra.2181s0006, Cagra.0004s0001, Cagra.1365s0101, Cagra.2111s0001, Cagra.0792s0005, Cagra.18132s0001, Cagra.2552s0020, Cagra.6767s0002, Cagra.4395s0209, Cagra.2350s0046, Cagra.3807s0050, Cagra.1080s0012, Cagra.1022s0003, Cagra.0094s0026, Cagra.1036s0068, Cagra.3264s0006, Cagra.2625s0026, Cagra.2519s0044, Cagra.4306s0014, Cagra.0301s0056, Cagra.1670s0011, Cagra.5346s0001, Cagra.2407s0007, Cagra.1036s0057,
Cagra.6952s0002, Cagra.11928s0001, Cagra.0812s0004, Cagra.4003s0036, Cagra.1671s0111, Cagra.0799s0113, Cagra.7053s0022, Cagra.1968s0111, Cagra.1968s0150, Cagra.1961s0100, Cagra.1671s0371, Cagra.5641s0016, Cagra.0684s0016, Cagra.0562s0044, Cagra.0686s0058, Cagra.3005s0003, Cagra.0686s0032, Cagra.6738s0001, Cagra.0483s0087, Cagra.0096s0051, Cagra.0050s0085, Cagra.1671s0198, Cagra.0450s0015, Cagra.6254s0046, Cagra.12929s0003,
Cagra.0316s0007, Cagra.20943s0006, Cagra.3501s0129, Cagra.0891s0011, Cagra.0993s0083, Cagra.7352s0016, Cagra.1249s0007, Cagra.1561s0026, Cagra.0686s0031, Cagra.1062s0003, Cagra.1268s0054, Cagra.8632s0007, Cagra.0926s0095, Cagra.1671s0370, Cagra.4290s0009, Cagra.4395s0092, Cagra.1629s0017, Cagra.1195s0015, Cagra.4395s0062, Cagra.1642s0079, Cagra.6942s0003, Cagra.1085s0049, Cagra.3519s0024, Cagra.10726s0017, Cagra.0622s0005,
Cagra.0888s0023, Cagra.0534s0039, Cagra.0612s0054, Cagra.0566s0017, Cagra.1226s0062, Cagra.3744s0002, Cagra.0686s0073, Cagra.1336s0024, Cagra.0316s0046, Cagra.8287s0001, Cagra.1504s0047, Cagra.0608s0006, Cagra.2935s0015, Cagra.4243s0021, Cagra.0154s0034, Cagra.0301s0023, Cagra.1189s0012, Cagra.0133s0029, Cagra.0906s0017, Cagra.9801s0015, Cagra.1681s0056, Cagra.2935s0012, Cagra.2098s0023, Cagra.3145s0008, Cagra.2622s0051,
Cagra.6254s0044, Cagra.7458s0001, Cagra.0891s0030, Cagra.3501s0149, Cagra.1013s0040, Cagra.0853s0006, Cagra.0605s0019, Cagra.1914s0027, Cagra.0026s0068, Cagra.0834s0051, Cagra.0004s0005, Cagra.0202s0045, Cagra.0566s0006, Cagra.0534s0004, Cagra.3467s0017, Cagra.1504s0033, Cagra.1912s0015, Cagra.4247s0004, Cagra.0202s0029, Cagra.0402s0048, Cagra.7079s0004, Cagra.0352s0011
